A KEGG organism pathway
Organism: Chryseobacterium indologenes (Prokaryotes > Bacteria > Bacteroidota > Chryseobacterium)
The steps and any description are KEGG's general ones. This genome's genes are matched to them by orthology.

Reaction sequence 1 (genes listed for only part of it):
1) Pyruvate => (R)-2-Methylmalate. Reaction R07399. No gene is listed for this step.
2) (R)-2-Methylmalate <=> 2-Methylmaleate. (R)-2-Methylmalate <=> 2-Methylmaleate + H2O (R03896, EC 4.2.1.35). Catalysed by 3-isopropylmalate/(R)-2-methylmalate dehydratase large subunit: leuC (CEQ15_06115); 3-isopropylmalate/(R)-2-methylmalate dehydratase small subunit: leuD (CEQ15_06120).
3) 2-Methylmaleate <=> D-erythro-3-Methylmalate. 2-Methylmaleate + H2O <=> D-erythro-3-Methylmalate (R03898, EC 4.2.1.35). Catalysed by 3-isopropylmalate/(R)-2-methylmalate dehydratase large subunit: leuC; 3-isopropylmalate/(R)-2-methylmalate dehydratase small subunit: leuD.
4) D-erythro-3-Methylmalate <=> 2-Oxobutanoate. 2-Oxobutanoate + CO2 + NADH + H+ <=> D-erythro-3-Methylmalate + NAD+ (R00994, EC 1.1.1.85). Catalysed by 3-isopropylmalate dehydrogenase: leuB (CEQ15_06125).

Further reactions:
* Pyruvate => (S)-2-Acetolactate. (S)-2-Acetolactate + CO2 <=> 2 Pyruvate (R00226, EC 2.2.1.6). Catalysed by acetolactate synthase I/II/III large subunit: ilvB (CEQ15_01465); acetolactate synthase I/III small subunit: CEQ15_01470.
* Itaconate <=> Itaconyl-CoA. ATP + Itaconate + CoA <=> ADP + Orthophosphate + Itaconyl-CoA (R02404, EC 6.2.1.5). Catalysed by succinyl-CoA synthetase alpha subunit: CEQ15_13355; succinyl-CoA synthetase beta subunit: CEQ15_14860.

This pathway is C5-Branched dibasic acid metabolism - Chryseobacterium indologenes.
KEGG pathway cio00660
Class: Metabolism > Carbohydrate metabolism
